EMBL GEMs Pseudophaeobacter arcticus DSM 23566, a genome-scale metabolic model of Pseudophaeobacter arcticus DSM 23566: subsystems with one or two reactions
The model file names no subsystems; reactions are grouped by the subsystem or pathway that their identifiers have in BiGG, VMH, KEGG or MetaCyc, so a group may be only a fragment of its pathway.

- CoA + 3-Oxoadipyl-CoA => Acetyl-CoA + Succinyl-CoA in the cytosol. 3-oxoadipyl-CoA thiolase (EC 2.3.1.174), encoded by WP_027241467.1 or WP_027241533.1.
Subsystem: Benzoate degradation

- 4-Aminobutanal + H2O + NADP+ => 4-Aminobutanoate + 2 H+ + NADPH in the cytosol. 4-Aminobutyraldehyde:NAD+ oxidoreductase (EC 1.2.1.3), encoded by WP_027239251.1.
Subsystem: Urea cycle and metabolism of amino groups

- (S)-2-Acetolactate + H+ => CO2 + R Acetoin in the cytosol. Acetolactate decarboxylase (EC 4.1.1.5), no gene assigned.
Subsystem: Carbohydrate Metabolism

- Acyl carrier protein + H2O => Apoprotein + H+ + Pantetheine 4'-phosphate in the cytosol. [acyl-carrier-protein] phosphodiesterase (EC 3.1.4.14), encoded by WP_027238676.1.
Subsystem: Vitamins & Cofactor Biosynthesis

- ATP + CoA + Propionate (n-C3:0) => AMP + Propanoyl-CoA + Diphosphate in the cytosol. Acetyl-CoA synthase (propionate) (EC 6.2.1.17), encoded by WP_027238538.1 or WP_027240828.1 or WP_051360625.1.
- ATP + Bicarbonate + Propanoyl-CoA => ADP + H+ + (S)-Methylmalonyl-CoA + Phosphate in the cytosol. Propionyl-CoA carboxylase (EC 6.4.1.3), encoded by WP_027239429.1 or (WP_027238776.1 and WP_036785152.1) or (WP_027238785.1 and WP_027239225.1) or (WP_027238785.1 and WP_036785152.1).
Subsystem: Propanoate metabolism

- AMP + Inorganic triphosphate <=> ADP + Diphosphate in the cytosol. Adenylate kinase (Inorganic triphosphate) (EC 2.7.4.3), encoded by WP_027239969.1 or WP_027241736.1.
- ATP + Ammonium + UTP => ADP + CTP + 2 H+ + Phosphate in the cytosol. CTP synthase  NH3 (EC 6.3.4.2), encoded by WP_027241029.1.
Subsystem: Nucleotide Metabolism

- 5-amino-1-(5-phospho-D-ribosyl)imidazole + 2 H+ => 4-Amino-5-hydroxymethyl-2-methylpyrimidine + Glycolaldehyde + Phosphate in the cytosol. 4 amino 5 hydroxymethyl 2 methylpyrimidine synthetase, no gene assigned.
Subsystem: Thiamine metabolism

- 5-amino-1-(5-phospho-D-ribosyl)imidazole + ATP + CO2 + H2O => 5-amino-1-(5-phospho-D-ribosyl)imidazole-4-carboxylate + ADP + 2 H+ + Phosphate in the cytosol. Phosphoribosylaminoimidazole carboxylase  ATP dependent, encoded by WP_027241122.1 and WP_027241123.1.
Subsystem: Purine metabolism (De novo)

- 2-Oxoglutarate + D-Alanine <=> D-Glutamate + Pyruvate in the cytosol. D-alanine transaminase (EC 2.6.1.21), encoded by WP_027241692.1.
Subsystem: Stickland Reaction

- D-Glyceraldehyde + H+ + NADPH => Glycerol + NADP+ in the cytosol. Alcohol dehydrogenase  glycerol  NADP (EC 1.1.1.72), encoded by WP_027238433.1.
- D-Glyceraldehyde + H2O + NAD+ => (R)-Glycerate + 2 H+ + NADH in the cytosol. D-Glyceraldehyde dehydrogenase (EC 1.2.1.3), encoded by WP_027238806.1 or WP_027239251.1 or WP_027241948.1.
Subsystem: Glycerolipid metabolism

- Hydrogen peroxide + Methanol => Formaldehyde + 2 H2O in the cytosol. Peroxidase (multiple substrates) (EC 1.11.1.7), encoded by WP_027241754.1.
- Formaldehyde + H2O + NAD+ => Formate + 2 H+ + NADH in the cytosol. Aldehyde dehydrogenase  formaldehyde  NAD (EC 1.2.1.46), encoded by WP_027238806.1 or WP_027239113.1 or WP_027241948.1.
Subsystem: Redox Metabolism

- H2O + NAD+ + Indole 3 acetaldehyde => 2 H+ + NADH + Indole 3 acetate in the cytosol. Aldehyde dehydrogenase (indole-3-acetaldehyde, NAD) (EC 1.2.1.3), encoded by WP_027238806.1.
- 2-Oxoglutarate + L-Tryptophan <=> L-Glutamate + Indolepyruvate in the cytosol. Tryptophan transaminase (EC 2.6.1.27), encoded by WP_027239037.1 or WP_027240378.1 or WP_027241761.1 or WP_027241810.1 or WP_027242471.1 or WP_084300978.1.
Subsystem: Tryptophan metabolism

- Beta-Alanine + Pyruvate <=> L-Alanine + Malonate semialdehyde in the cytosol. B alanine pyruvate aminotransferase (EC 2.6.1.18), no gene assigned.
Subsystem: beta-Alanine metabolism

- L-Arginine + H2O => Ornithine + Urea in the cytosol. Arginase (EC 3.5.3.1), encoded by WP_027240241.1.
Subsystem: Urea cycle/amino group metabolism

- Betaine aldehyde + H2O + NADP+ => Glycine betaine + 2 H+ + NADPH in the cytosol. Betaine-aldehyde dehydrogenase (EC 1.2.1.8), encoded by WP_027240861.1.
- H2O + Choline sulfate => Choline + H+ + Sulfate in the cytosol. CHOLINE-SULFATASE-RXN (EC 3.1.6.6), encoded by WP_027240862.1.
Subsystem: Alternate Carbon and Nitrogen source, Amines and Polyamines Metabolism

- Choline + FAD => Betaine aldehyde + FADH2 in the cytosol. Choline dehydrogenase  FAD dependent (EC 1.1.99.1), encoded by WP_027241422.1.
Subsystem: Other function

- CoA + 2 H2O + 1,2-Dihydroxy-1,2-dihydrophenylacetyl-CoA => (3S)-3-Hydroxyadipyl-CoA + Acetyl-CoA + H+ + H2 in the cytosol. 1,2-Dihydroxy-1,2-dihydrophenylacetyl-CoA Hydratase/Isomerase/Ketothiolase complex, encoded by WP_027241369.1 and WP_027241370.1 and WP_027241467.1.
Subsystem: Phenylacetyl-CoA pathway

- GTP + 3 H2O => Formate + 2 H+ + Diphosphate + 2 5 Diamino 6 hydroxy 4 5 phosphoribosylamino pyrimidine in the cytosol. GTP cyclohydrolase II, encoded by WP_027239533.1 or WP_027242264.1.
- H+ + H2O + 2 5 Diamino 6 hydroxy 4 5 phosphoribosylamino pyrimidine => 5-Amino-6-(5'-phosphoribosylamino)uracil + Ammonium in the cytosol. Diaminohydroxyphosphoribosylaminopyrimidine deaminase, encoded by WP_027239527.1.
Subsystem: Riboflavin metabolism

- D-Fructose 1-phosphate <=> Dihydroxyacetone phosphate + D-Glyceraldehyde in the cytosol. D Fructose 1 phosphate D glyceraldehyde 3 phosphate lyase (EC 4.1.2.13), no gene assigned.
- GTP + H+ + D-Mannose 1-phosphate => GDP-D-mannose + Diphosphate in the cytosol. Mannose 1 phosphate guanylyltransferase (EC 2.7.7.13), encoded by WP_027242092.1.
Subsystem: Fructose and mannose metabolism

- Formate + NAD+ => CO2 + NADH in the cytosol. Formate dehydrogenase (EC 1.2.1.2), encoded by (WP_027241226.1 and WP_027241552.1) or (WP_027241320.1 and WP_027241552.1) or (WP_027241899.1 and WP_027241900.1 and WP_027241902.1 and WP_051361135.1).
Subsystem: Methane metabolism

- CO2 + H+ + Ferredoxin (reduced form 4:2) => Formate + Ferredoxin (oxidized form 4:2) in the cytosol. Formate Dehydrogenase(Ferredoxin dependent), encoded by WP_027241226.1.
Subsystem: Wood Ljungadhl Pathway

- H+ + NADP+ + 2 Reduced ferredoxin <=> NADPH + 2 Oxidized ferredoxin in the cytosol. Ferredoxin---NADP+ reductase (EC 1.18.1.2), no gene assigned.
Subsystem: Photosynthesis

- 5,6,7,8-Tetrahydrofolate + S Aminomethyldihydrolipoylprotein => 5,10-Methylenetetrahydrofolate + Ammonium + Dihydrolipolprotein in the cytosol. Glycine cleavage complex (EC 2.1.2.10), encoded by WP_027238944.1 or WP_027242290.1 or (WP_027242290.1 and WP_027242319.1).
Subsystem: One carbon pool by folate

- H2O + Tryptophanyl-beta-D-glucuronide => D-Glucuronate + H+ + L-Tryptophan in the cytosol. Beta-glucuronidase (tryptophanyl), no gene assigned.
- L-Tryptophan + UDP-D-glucuronate <=> UDP + Tryptophanyl-beta-D-glucuronide in the cytosol. Glucuronosyltransferase (tryptophanyl), no gene assigned.
Subsystem: Galactose metabolism

- Glyoxylate + H+ + NADH => Glycolate + NAD+ in the cytosol. Glycolate dehydrogenase (NAD) (EC 1.1.1.79), encoded by WP_027239201.1 or WP_027241032.1 or WP_027241105.1 or WP_027241347.1.
- Glyoxylate + H+ + NADPH => Glycolate + NADP+ in the cytosol. Glycolate dehydrogenase (NADP) (EC 1.1.1.79), encoded by WP_027239201.1 or WP_027241105.1 or WP_027241347.1.
Subsystem: Glyoxylate Metabolism

- Guanosine + H2O => Guanine + D-Ribose in the cytosol. Gnnuc (EC 3.2.2.8), encoded by WP_027240622.1.
Subsystem: Purine metabolism

- 3-hydroxycinnamic acid [extracellular space] + H+ [extracellular space] <=> 3-hydroxycinnamic acid [cytosol] + H+ [cytosol]. 3-hydroxycinnamic acid transport via proton symport, reversible, no gene assigned.
Subsystem: Putative Transporters

- Hydroxymethylglutaryl CoA => Acetoacetate + Acetyl-CoA in the cytosol. Hydroxymethylglutaryl-CoA lyase (EC 4.1.3.4), encoded by WP_027238755.1 or WP_027239742.1.
Subsystem: Terpenoid backbone biosynthesis

- Acetyl-CoA + 20 H+ + 7 Malonyl-CoA + 14 NADPH => 7 CO2 + 8 CoA + 6 H2O + Hexadecanoate (n-C16:0) + 14 NADP+ in the cytosol. B-ketoacyl synthetase (palmitate, n-C16:0) (EC 2.3.1.85), encoded by WP_027240354.1 and WP_027240641.1.
Subsystem: Fatty acid elongation

- Potassium [cytosol] + H+ [extracellular space] => H+ [cytosol] + Potassium [extracellular space]. Potassium transport out via proton antiport, encoded by WP_027239897.1 or WP_027239899.1 or WP_027239900.1 or WP_027239901.1 or WP_036784705.1.
Subsystem: Channel-type facilitator

- H2O + Maltose => 2 D-Glucose in the cytosol. Alpha glucosidase (EC 3.2.1.20), no gene assigned.
Subsystem: Starch and sucrose metabolism

- D-Glucose 6-phosphate => 1D-myo-Inositol 1-phosphate in the cytosol. Myo Inositol 1 phosphate synthase (EC 5.5.1.4), encoded by WP_027239096.1 or WP_027239909.1.
Subsystem: Inositol phosphate metabolism

- CoA + NAD+ + Propanal <=> H+ + NADH + Propanoyl-CoA in the cytosol. Methylmalonate-semialdehyde dehydrogenase (propanol) (EC 1.2.1.87), encoded by WP_027240414.1.
Subsystem: 1 2 Propanediol Catabolism

- CoA + Malonate semialdehyde + NAD+ => Acetyl-CoA + CO2 + NADH in the cytosol. Methylmalonate-semialdehyde dehydrogenase (malonic semialdehyde) (EC 1.2.1.27), encoded by WP_027240414.1.
Subsystem: Inositol Metabolism

- 3 H+ [cytosol] + NADH [cytosol] + Ubiquinone [cytosol] => NAD+ [cytosol] + 2 H+ [extracellular space] + Ubiquinol [cytosol]. NADH dehydrogenase, encoded by WP_027241227.1.
- FADH2 + Ubiquinone => FAD + Ubiquinol in the cytosol. Succinate dehydrogenase cytochrome b, encoded by WP_027239231.1.
Subsystem: Energy Metabolism

- H+ + Ammonia <=> Ammonium in the cytosol. Ammomnium proton dissociation, spontaneous (no gene).
Subsystem: Other

- ATP + H2O => ADP + H+ + Phosphate in the cytosol. Nucleoside-triphosphatase (ATP) (EC 3.6.4.9), encoded by WP_027239345.1 or WP_027241269.1 or WP_027242168.1 or WP_027242381.1.
- ATP + H2O => ADP + H+ + Phosphate in the cytosol. ATP maintenance requirement (EC 3.6.1.15, 3.6.1.3, 3.6.1.5), spontaneous (no gene).
Subsystem: Biomass and maintenance functions

- ATP + 2 H2O + 5-Oxoproline => ADP + L-Glutamate + H+ + Phosphate in the cytosol. 5-Oxoproline amidohydrolase (ATP-hydrolysing) (ir) (EC 3.5.2.9), encoded by WP_027239210.1 or WP_036784493.1.
Subsystem: Glutathione metabolism

- H+ + Pyruvate + Lipoamide => CO2 + S-Acetyldihydrolipoamide in the cytosol. Pyruvate dehydrogenase (lipoamide) (EC 1.2.4.1), encoded by WP_027240480.1.
- CoA + S-Acetyldihydrolipoamide <=> Acetyl-CoA + Dihydrolipoamide in the cytosol. Pyruvate dehydrogenase (dihydrolipoamide) reversible (EC 2.3.1.12), no gene assigned.
Subsystem: Gluconeogenesis

- H2 + O2 + Phenylacetyl-CoA => 1,2-Dihydroxy-1,2-dihydrophenylacetyl-CoA in the cytosol. Phenylacetyl-CoA oxygenase/reductase, encoded by (WP_009809578.1 and WP_027241468.1 and WP_027241469.1 and WP_027241470.1 and WP_027241471.1) or (WP_009809578.1 and WP_027241468.1 and WP_027241469.1 and WP_027241470.1 and WP_036785273.1).
Subsystem: Phenylalanine metabolism

- ATP + Diphosphate => ADP + Inorganic triphosphate in the cytosol. Polyphosphate kinase, encoded by WP_027240143.1.
- ATP + Phosphate => ADP + Diphosphate in the cytosol. Polyphosphate kinase, encoded by WP_027240143.1.
Subsystem: Respiration

- O2 + Pyridoxine => Hydrogen peroxide + Pyridoxal in the cytosol. Pyridoxine oxidase (EC 1.4.3.5), encoded by WP_027240375.1.
Subsystem: Vitamin B6 metabolism

- 2 Hydrogen peroxide + Pyridoxamine => 2 H2O + Ammonium + 0.5 O2 + Pyridoxal in the cytosol. Pyridoxal oxidase (EC 1.4.3.5), encoded by WP_027240375.1.
Subsystem: Pyridoxine Metabolism

- Pyruvate + L-Serine <=> L-Alanine + Hydroxypyruvate in the cytosol. Serine-pyruvate aminotransferase (EC 2.6.1.51), encoded by WP_027239405.1 or WP_027241037.1.
Subsystem: Alanine, aspartate and glutamate metabolism

- H+ + NADPH + Succinyl-CoA <=> CoA + NADP+ + Succinic semialdehyde in the cytosol. Succinyl-coA reductase (NADPH) (EC 1.2.1.76), encoded by WP_027241825.1.
Subsystem: Oxidoreduction of electron transfer metabolites

- ATP [cytosol] + H2O [cytosol] + Succinate [extracellular space] => ADP [cytosol] + H+ [cytosol] + Phosphate [cytosol] + Succinate [cytosol]. Succinate transport via ABC system, encoded by WP_027239575.1.
Subsystem: SUCC transport

- Hydrogen peroxide + Reduced thioredoxin => 2 H2O + Oxidized thioredoxin in the cytosol. Hydrogen peroxide reductase (thioredoxin) (EC 1.11.1.16), encoded by (WP_027240485.1 and WP_027241326.1) or (WP_027240485.1 and WP_027242095.1).
Subsystem: Cofactor and Prosthetic Group Metabolism

- ATP [cytosol] + H2O [cytosol] + L-Threonine [extracellular space] => ADP [cytosol] + H+ [cytosol] + Phosphate [cytosol] + L-Threonine [cytosol]. L-threonine transport via ABC system, encoded by WP_027238516.1 and WP_027239186.1 and WP_027240350.1 and WP_027241389.1 and WP_036784113.1.
Subsystem: ATP-driven transport

- 2 H+ + H2O + Urea => CO2 + 2 Ammonium in the cytosol. Urease (EC 3.5.1.5), encoded by (WP_027239586.1 and WP_027239587.1 and WP_027239588.1) or (WP_027239583.1 and WP_027239585.1 and WP_027239586.1 and WP_027239587.1 and WP_027239588.1 and WP_084300789.1 and WP_084300791.1).
Subsystem: UREA CYCLE

- ATP [cytosol] + H2O [cytosol] + Urea [periplasm] => ADP [cytosol] + H+ [cytosol] + Phosphate [cytosol] + Urea [cytosol]. Urea transport via ABC system (periplasm), encoded by WP_027239591.1 and WP_027239593.1 and WP_027239594.1 and WP_027239595.1 and WP_027240349.1.
Subsystem: Transport, ABC system